Pentose phosphate pathway in Microvirgula aerodenitrificans

Class: Carbohydrate degradation. Proteins placed by automatic annotation (unreviewed entries).

Sub-pathway: D-ribose 5-phosphate from D-ribulose 5-phosphate (non-oxidative stage)
Step 1 of 1: ribose-5-phosphate isomerase (EC 5.3.1.6). Genes: rpiA (DAI18_10680, A0A2S0PAU9)
  aldehydo-D-ribose 5-phosphate = D-ribulose 5-phosphate [RHEA:14657]

Sub-pathway: D-glyceraldehyde 3-phosphate and beta-D-fructose 6-phosphate from D-ribose 5-phosphate and D-xylulose 5-phosphate (non-oxidative stage)
Step 2 of 3: transaldolase (EC 2.2.1.2). Genes: tal (DAI18_07715, A0A2S0P9C6)
  D-sedoheptulose 7-phosphate + D-glyceraldehyde 3-phosphate = D-erythrose 4-phosphate + beta-D-fructose 6-phosphate [RHEA:17053]

Sub-pathway: D-ribulose 5-phosphate from D-glucose 6-phosphate (oxidative stage)
Step 1 of 3: glucose-6-phosphate dehydrogenase (NADP(+)) (EC 1.1.1.49); glucose-6-phosphate dehydrogenase [NAD(P)(+)] (EC 1.1.1.363). Genes: zwf (DAI18_13955, A0A2S0PCG9)
  D-glucose 6-phosphate + NADP(+) = 6-phospho-D-glucono-1,5-lactone + NADPH + H(+) [RHEA:15841]
Step 2 of 3: 6-phosphogluconolactonase (EC 3.1.1.31). Genes: pgl (DAI18_13970, A0A2S0PCD2)
  6-phospho-D-glucono-1,5-lactone + H2O = 6-phospho-D-gluconate + H(+) [RHEA:12556]

Not placed at a step:
Other members. Genes: gnd (DAI18_13950, A0A2S0PFI7)
